Protein biosynthesis > ribosome biogenesis > rRNA biosynthesis > post-transcriptional rRNA modification > methylation > C/D small nucleolar ribonucleoprotein (snoRNP) rRNA methylation complex
Tripterygium wilfordii, MapMan bin assignment (PLAZA 5.0)

Identifier: 17.1.1.2.1.5
Parent bin: Protein biosynthesis > ribosome biogenesis > rRNA biosynthesis > post-transcriptional rRNA modification > methylation
Child terms with annotated genes: Protein biosynthesis > ribosome biogenesis > rRNA biosynthesis > post-transcriptional rRNA modification > methylation > C/D small nucleolar ribonucleoprotein (snoRNP) rRNA methylation complex > methyltransferase component Nop1/fibrillarin (2); Protein biosynthesis > ribosome biogenesis > rRNA biosynthesis > post-transcriptional rRNA modification > methylation > C/D small nucleolar ribonucleoprotein (snoRNP) rRNA methylation complex > snoRNP scaffold component Nop56 (2); Protein biosynthesis > ribosome biogenesis > rRNA biosynthesis > post-transcriptional rRNA modification > methylation > C/D small nucleolar ribonucleoprotein (snoRNP) rRNA methylation complex > snoRNP scaffold component Nop58 (2); Protein biosynthesis > ribosome biogenesis > rRNA biosynthesis > post-transcriptional rRNA modification > methylation > C/D small nucleolar ribonucleoprotein (snoRNP) rRNA methylation complex > component Snu13 (5); Protein biosynthesis > ribosome biogenesis > rRNA biosynthesis > post-transcriptional rRNA modification > methylation > C/D small nucleolar ribonucleoprotein (snoRNP) rRNA methylation complex > auxiliary assembly component NUFIP (1)

Protein biosynthesis > ribosome biogenesis > rRNA biosynthesis > post-transcriptional rRNA modification > methylation > C/D small nucleolar ribonucleoprotein (snoRNP) rRNA methylation complex > methyltransferase component Nop1/fibrillarin (2):
TWI23G0887, TWI39G0120

Protein biosynthesis > ribosome biogenesis > rRNA biosynthesis > post-transcriptional rRNA modification > methylation > C/D small nucleolar ribonucleoprotein (snoRNP) rRNA methylation complex > snoRNP scaffold component Nop56 (2):
TWI39G0283 TWI14G0111

Protein biosynthesis > ribosome biogenesis > rRNA biosynthesis > post-transcriptional rRNA modification > methylation > C/D small nucleolar ribonucleoprotein (snoRNP) rRNA methylation complex > snoRNP scaffold component Nop58 (2):
TWI12G1393 TWI36G0019

Protein biosynthesis > ribosome biogenesis > rRNA biosynthesis > post-transcriptional rRNA modification > methylation > C/D small nucleolar ribonucleoprotein (snoRNP) rRNA methylation complex > component Snu13 (5):
- TWI63G0307
- TWI74G0062
- TWI77G0371
- TWI32G1036
- TWI53G1874

Protein biosynthesis > ribosome biogenesis > rRNA biosynthesis > post-transcriptional rRNA modification > methylation > C/D small nucleolar ribonucleoprotein (snoRNP) rRNA methylation complex > auxiliary assembly component NUFIP (1):
- TWI38G0042
